D-Amino acid metabolism - Rhizobium croatiense
KEGG pathway rct00470
Organism: Rhizobium croatiense (Prokaryotes > Bacteria > Alphaproteobacteria > Rhizobium)
The steps and any description are KEGG's general ones. This genome's genes are matched to them by orthology.
Class: Metabolism > Metabolism of other amino acids

Reactions
- D-Ornithine <=> 5-Amino-2-oxopentanoic acid. D-Ornithine + 2-Oxo acid <=> 5-Amino-2-oxopentanoic acid + D-Amino acid (R02459, EC 2.6.1.21). Catalysed by D-alanine transaminase: PYR68_08415.
- D-Arginine <=> 5-Guanidino-2-oxopentanoate. D-Arginine + 2-Oxo acid <=> 5-Guanidino-2-oxopentanoate + D-Amino acid (R02924, EC 2.6.1.21). Catalysed by D-alanine transaminase: PYR68_08415.
- L-Alanine <=> D-Alanine (R00401, EC 5.1.1.1). Catalysed by alanine racemase: alr (PYR68_05465).
- D-Alanine <=> Pyruvate. D-Alanine + 2-Oxoglutarate <=> Pyruvate + D-Glutamate (R01148, EC 2.6.1.21). Catalysed by D-alanine transaminase: PYR68_08415.
- D-Alanine => D-Alanyl-D-alanine. ATP + 2 D-Alanine <=> ADP + Orthophosphate + D-Alanyl-D-alanine (R01150, EC 6.3.2.4). Catalysed by D-alanine-D-alanine ligase: PYR68_10660, PYR68_12660.
- D-Alanine <=> Pyruvate. D-Amino acid + Pyruvate <=> 2-Oxo acid + D-Alanine (R01344, EC 2.6.1.21). Catalysed by D-alanine transaminase: PYR68_08415.
- L-Aspartate <=> D-Aspartate (R00491, EC 5.1.1.13). Catalysed by aspartate racemase: PYR68_12230.
- D-Glutamine => D-Glutamate. D-Glutamine + H2O <=> D-Glutamate + Ammonia (R01579, EC 3.5.1.2). Catalysed by glutaminase: PYR68_09875; phosphoribosylformylglycinamidine synthase subunit PurQ / glutaminase: purQ (PYR68_09795).
- D-Glutamate => UDP-N-acetylmuramoyl-L-alanyl-D-glutamate. ATP + UDP-N-acetylmuramoyl-L-alanine + D-Glutamate <=> ADP + Orthophosphate + UDP-N-acetylmuramoyl-L-alanyl-D-glutamate (R02783, EC 6.3.2.9). Catalysed by UDP-N-acetylmuramoylalanine--D-glutamate ligase: murD (PYR68_12690).
- N-Acetyl-D-glutamate <=> N-Acetyl-L-glutamate (R13097, EC 5.1.1.25). Catalysed by L-Ala-D/L-Glu epimerase / N-acetyl-D-glutamate racemase: PYR68_10075.
- L-Glutamate <=> D-Glutamate (R00260, EC 5.1.1.3). Catalysed by glutamate racemase: murI (PYR68_09890).
- D-Phenylalanine <=> Phenylpyruvate. D-Phenylalanine + 2-Oxoglutarate <=> Phenylpyruvate + D-Glutamate (R01582, EC 2.6.1.21). Catalysed by D-alanine transaminase: PYR68_08415.
- LL-2,6-Diaminoheptanedioate <=> meso-2,6-Diaminoheptanedioate (R02735, EC 5.1.1.7). Catalysed by diaminopimelate epimerase: dapF (PYR68_18770).
- meso-2,6-Diaminoheptanedioate => L-Lysine. meso-2,6-Diaminoheptanedioate <=> L-Lysine + CO2 (R00451, EC 4.1.1.20). Catalysed by diaminopimelate decarboxylase: lysA (PYR68_17870).
- D-Lysine => 6-Amino-2-oxohexanoate. D-Lysine + 2-Oxo acid <=> 6-Amino-2-oxohexanoate + D-Amino acid (R02851, EC 2.6.1.21). Catalysed by D-alanine transaminase: PYR68_08415.
